Organism: Paramesorhizobium deserti. Proteins placed by automatic annotation (unreviewed entries).

Other members. Genes: ATN84_04795 (A0A135I275)

Pathway: S-adenosyl-L-methionine biosynthesis (amino-acid biosynthesis) in Paramesorhizobium deserti.
